TCA cycle in Cronobacter sakazakii ATCC 29544

Genome GCF_000982825.1 (Gammaproteobacteria); 14 of 16 orthologous groups present.

- GltA, Citrate synthase (COG0372; EC 2.3.3.16): CSK29544_RS19265 (WP_004387835.1, 428 aa)
- AcnA, Aconitase A (COG1048; EC 4.2.1.3): CSK29544_RS14165 (WP_007901638.1, 891 aa)
- AcnB, Aconitase B (COG1049; EC 4.2.1.3): CSK29544_RS00705 (WP_085959006.1, 865 aa)
- Icd, Isocitrate dehydrogenase (COG0538; EC 1.1.1.42): CSK29544_RS17460 (WP_007849342.1, 416 aa)
- LeuB, Isocitrate dehydrogenase (COG0473; EC 1.1.1.42): CSK29544_RS00985 (WP_007895927.1, 363 aa)
- SucA, 2-oxoglutarate dehydrogenase complex, dehydrogenase (E1) component (COG0567; EC 1.2.4.2): CSK29544_RS19240 (WP_007848384.1, 935 aa)
- SucD, Succinyl-CoA synthetase, alpha subunit (COG0074; EC 6.2.1.5): CSK29544_RS19225 (WP_004385340.1, 289 aa)
- SucC, Succinyl-CoA synthetase, beta subunit (COG0045; EC 6.2.1.5): CSK29544_RS19230 (WP_004385341.1, 388 aa)
- SdhA, Succinate dehydrogenase, flavoprotein subunit (COG1053; EC 1.3.5.1): CSK29544_RS07155 (WP_007887510.1, 596 aa), CSK29544_RS19250 (WP_007781922.1, 588 aa)
- SdhB/FrdB, Succinate dehydrogenase, Fe-S protein subunit (COG0479; EC 1.3.5.1): CSK29544_RS07150 (WP_007887512.1, 248 aa), CSK29544_RS19245 (WP_004387831.1, 238 aa)
- TtdA, Fumarate hydratase class I, N-terminal domain (COG1951; EC 4.2.1.2): CSK29544_RS15965 (WP_004388284.1, 548 aa)
- FumA, Fumarate hydratase class I, C-terminal domain (COG1838; EC 4.2.1.2): CSK29544_RS15965 (WP_004388284.1, 548 aa)
- FumC, Fumarase hydratase, class II (COG0114; EC 4.2.1.2): CSK29544_RS15960 (WP_007890877.1, 465 aa)
- Mdh, Malate dehydrogenase (COG0039; EC 1.1.1.37): CSK29544_RS02870 (WP_004385118.1, 312 aa), CSK29544_RS15245 (WP_007900154.1, 314 aa)
Not found in this genome: IcdM (COG2838), AllD (COG2055)
